# Folate biosynthesis - Methylorubrum thiocyanatum JCM 10893
KEGG pathway mthc00790
Organism: Methylorubrum thiocyanatum JCM 10893
Genes are placed on KEGG's reference pathway by orthology. The organism may not use every step.
Only part of this genome's gene assignments is listed here.
Class: Metabolism > Metabolism of cofactors and vitamins

Reactions:
* 7,8-Dihydroneopterin => 6-(Hydroxymethyl)-7,8-dihydropterin. 7,8-Dihydroneopterin <=> Glycolaldehyde + 6-(Hydroxymethyl)-7,8-dihydropterin (R03504, EC 4.1.2.25). Catalysed by 7,8-dihydroneopterin aldolase/epimerase/oxygenase: folB (JCM10893A_19800).
* 6-(Hydroxymethyl)-7,8-dihydropterin => 6-Hydroxymethyl-7,8-dihydropterin diphosphate. ATP + 6-(Hydroxymethyl)-7,8-dihydropterin <=> AMP + 6-Hydroxymethyl-7,8-dihydropterin diphosphate (R03503, EC 2.7.6.3). Catalysed by 2-amino-4-hydroxy-6-hydroxymethyldihydropteridine diphosphokinase: folK (JCM10893A_19810).
* 6-(Hydroxymethyl)-7,8-dihydropterin => Dihydropteroate. 6-(Hydroxymethyl)-7,8-dihydropterin + 4-Aminobenzoate <=> Dihydropteroate + H2O (R03066, EC 2.5.1.15). Catalysed by dihydropteroate synthase: folP (JCM10893A_19790).
* 6-Hydroxymethyl-7,8-dihydropterin diphosphate => Dihydropteroate. 6-Hydroxymethyl-7,8-dihydropterin diphosphate + 4-Aminobenzoate <=> Diphosphate + Dihydropteroate (R03067, EC 2.5.1.15). Catalysed by dihydropteroate synthase: folP.
* GTP => 2,5-Diamino-6-(5-phospho-D-ribosylamino)pyrimidin-4(3H)-one. GTP + 4 H2O <=> Formate + 2,5-Diamino-6-(5-phospho-D-ribosylamino)pyrimidin-4(3H)-one + 2 Orthophosphate (R00425, EC 3.5.4.25). Catalysed by 3,4-dihydroxy 2-butanone 4-phosphate synthase / GTP cyclohydrolase II: ribB (JCM10893A_07860).
* 7-Carboxy-7-carbaguanine => 7-Cyano-7-carbaguanine. 2 ATP + Ammonia + 7-Carboxy-7-carbaguanine <=> 2 AMP + 2 Diphosphate + 7-Cyano-7-carbaguanine (R09978, EC 6.3.4.20). Catalysed by 7-cyano-7-deazaguanine synthase: queC (JCM10893A_27990).
* GTP => (8S)-3',8-Cyclo-7,8-dihydroguanosine 5'-triphosphate. GTP + S-Adenosyl-L-methionine + Reduced acceptor <=> (8S)-3',8-Cyclo-7,8-dihydroguanosine 5'-triphosphate + 5'-Deoxyadenosine + L-Methionine + Acceptor (R09394, EC 4.1.99.22). Catalysed by GTP 3',8-cyclase: moaA (JCM10893A_11350).
* Molybdopterin => Adenylated molybdopterin. ATP + Molybdopterin <=> Diphosphate + Adenylated molybdopterin (R09726, EC 2.7.7.75). Catalysed by molybdopterin adenylyltransferase: moaB (JCM10893A_31540).
* 7,8-Dihydroneopterin => 7,8-Dihydroxanthopterin. 7,8-Dihydroneopterin + Oxygen <=> 7,8-Dihydroxanthopterin + Formate + Glycolaldehyde (R11037, EC 1.13.11.81). Catalysed by 7,8-dihydroneopterin aldolase/epimerase/oxygenase: folB.
* 7,8-Dihydroneopterin <=> 7,8-Dihydromonapterin (R11073, EC 5.1.99.8). Catalysed by 7,8-dihydroneopterin aldolase/epimerase/oxygenase: folB.
* Chorismate => 4-Amino-4-deoxychorismate. Chorismate + L-Glutamine <=> 4-Amino-4-deoxychorismate + L-Glutamate (R01716, EC 2.6.1.85). Catalysed by para-aminobenzoate synthetase component I: pabB (JCM10893A_51670).

Modules complete in this genome:
* PreQ1 biosynthesis, GTP => 7-Aminomethyl-7-deazaguanine (M00988)
